Valine, leucine and isoleucine degradation in Sphingomonas taxi ATCC 55669
Subsystem of EMBL GEMs Sphingomonas taxi ATCC 55669, a genome-scale metabolic model of Sphingomonas taxi ATCC 55669. It holds 5 reactions and 4 genes.
The model file names no subsystems; reactions are grouped by the subsystem or pathway that their identifiers have in BiGG, VMH, KEGG or MetaCyc, so a group may be only a fragment of its pathway.

1. 3-hydroxyacyl-CoA dehydratase (3-hydroxyisobutyryl-CoA) (mitochondria) (ECOAH12), EC 4.2.1.17
   H2O + 2-Methylprop-2-enoyl-CoA → (S)-3-Hydroxyisobutyryl-CoA  (cytosol)

2. 2 Methylprop 2 enoyl CoA  2 Methylbut 2 enoyl CoA (ECOAH9ir), EC 4.2.1.17
   H2O + Trans-2-Methylbut-2-enoyl-CoA ⇌ (S)-3-Hydroxy-2-methylbutyryl-CoA  (cytosol)
   Genes: WP_081974544.1

3. 3 hydroxyacyl CoA dehydrogenase  2 Methylacetoacetyl CoA (HACD9), EC 1.1.1.35
   NAD+ + (S)-3-Hydroxy-2-methylbutyryl-CoA ⇌ H+ + NADH + 2-Methyl-3-acetoacetyl-CoA  (cytosol)
   Genes: WP_038658344.1

4. 2-Methylacetyl-CoA thiolase (MACCOAT), EC 2.3.1.9
   CoA + 2-Methyl-3-acetoacetyl-CoA → Acetyl-CoA + Propanoyl-CoA  (cytosol)
   Genes: WP_038658347.1 or WP_038662678.1

5. 2-oxoisovalerate dehydrogenase (acylating; 3-methyl-2-oxopentanoate) (OIVD3), EC 1.2.1.25
   (S)-3-Methyl-2-oxopentanoate + CoA + NAD+ → CO2 + NADH + 2-Methylbutanoyl-CoA  (cytosol)